Coenzyme A biosynthesis in Parvularcula dongshanensis

Class: Cofactor biosynthesis. Proteins placed by automatic annotation (unreviewed entries).

Sub-pathway: CoA from (R)-pantothenate
Step 1 of 5: pantothenate kinase (EC 2.7.1.33). Genes: coaX (GGQ59_002308, A0A840I4Q5)
  (R)-pantothenate + ATP = (R)-4'-phosphopantothenate + ADP + H(+) [RHEA:16373]
Step 3 of 5: phosphopantothenoylcysteine decarboxylase (EC 4.1.1.36); phosphopantothenate--cysteine ligase (CTP) (EC 6.3.2.5). Genes: coaBC (GGQ59_000489, A0A840HZI8)
  N-[(R)-4-phosphopantothenoyl]-L-cysteine + H(+) = (R)-4'-phosphopantetheine + CO2 [RHEA:16793]
  (R)-4'-phosphopantothenate + L-cysteine + CTP = N-[(R)-4-phosphopantothenoyl]-L-cysteine + CMP + diphosphate + H(+) [RHEA:19397]
Step 4 of 5: pantetheine-phosphate adenylyltransferase (EC 2.7.7.3). Genes: coaD (GGQ59_000977, A0A840I159)
  (R)-4'-phosphopantetheine + ATP + H(+) = 3'-dephospho-CoA + diphosphate [RHEA:19801]
Step 5 of 5: dephospho-CoA kinase (EC 2.7.1.24). Genes: coaE (GGQ59_000540, A0A840I1U7)
  3'-dephospho-CoA + ATP = ADP + CoA + H(+) [RHEA:18245]
